Organism: Palleronia aestuarii. Proteins placed by automatic annotation (unreviewed entries).

Sub-pathway: isopentenyl diphosphate from 1-deoxy-D-xylulose 5-phosphate
Step 1 of 6: 1-deoxy-D-xylulose-5-phosphate reductoisomerase (EC 1.1.1.267). Genes: dxr (LX81_00369, A0A2W7NHK2)
  2-C-methyl-D-erythritol 4-phosphate + NADP(+) = 1-deoxy-D-xylulose 5-phosphate + NADPH + H(+) [RHEA:13717]
Step 3 of 6: 4-(cytidine 5'-diphospho)-2-C-methyl-D-erythritol kinase (EC 2.7.1.148). Genes: ispE (LX81_01991, A0A2W7Q4K5)
  4-CDP-2-C-methyl-D-erythritol + ATP = 4-CDP-2-C-methyl-D-erythritol 2-phosphate + ADP + H(+) [RHEA:18437]
Step 4 of 6: 2-C-methyl-D-erythritol 2,4-cyclodiphosphate synthase (EC 4.6.1.12); 2-C-methyl-D-erythritol 4-phosphate cytidylyltransferase (EC 2.7.7.60). Genes: ispDF (LX81_00409, A0A2W7NHP1)
  4-CDP-2-C-methyl-D-erythritol 2-phosphate = 2-C-methyl-D-erythritol 2,4-cyclic diphosphate + CMP [RHEA:23864]
  2-C-methyl-D-erythritol 4-phosphate + CTP + H(+) = 4-CDP-2-C-methyl-D-erythritol + diphosphate [RHEA:13429]
Step 5 of 6: (E)-4-hydroxy-3-methylbut-2-enyl-diphosphate synthase (flavodoxin) (EC 1.17.7.3). Genes: ispG (LX81_01417, A0A2W7NCI4)
  (2E)-4-hydroxy-3-methylbut-2-enyl diphosphate + oxidized [flavodoxin] + H2O + 2 H(+) = 2-C-methyl-D-erythritol 2,4-cyclic diphosphate + reduced [flavodoxin] [RHEA:43604]
Step 6 of 6: 4-hydroxy-3-methylbut-2-enyl diphosphate reductase (EC 1.17.7.4). Genes: ispH (LX81_00812, A0A2W7P6U4)
  dimethylallyl diphosphate + 2 oxidized [2Fe-2S]-[ferredoxin] + H2O = (2E)-4-hydroxy-3-methylbut-2-enyl diphosphate + 2 reduced [2Fe-2S]-[ferredoxin] + 2 H(+) [RHEA:24825]
  isopentenyl diphosphate + 2 oxidized [2Fe-2S]-[ferredoxin] + H2O = (2E)-4-hydroxy-3-methylbut-2-enyl diphosphate + 2 reduced [2Fe-2S]-[ferredoxin] + 2 H(+) [RHEA:24488]

Pathway: isopentenyl diphosphate biosynthesis via DXP pathway (isoprenoid biosynthesis) in Palleronia aestuarii.
